Momilactone biosynthesis

Organism: Pistacia vera
Source: Plant Reactome R-PVE-1119308; GO: diterpene phytoalexin biosynthetic process (GO:0051502)

Inferred computationally, by protein orthology, from the curated rice pathway; names of forms and residue numbers follow that pathway's proteins.

Parent pathway: Secondary metabolism

Steps, following the curated links (steps without a link are placed after those that make their inputs):

Reaction 1: geranylgeranyl diphosphate->syn-copalyl diphosphate
Reaction: geranylgeranyl diphosphate -> syn-copalyl diphosphate
Takes place in: plastid stroma
Catalyst: Homologues of ent-kaurene synthase (LOC_OS04G09900.1)
Where:
  geranylgeranyl diphosphate = 2-trans,6-trans,10-trans-geranylgeranyl diphosphate
  syn-copalyl diphosphate = 5alpha,9beta,10alpha-labda-8(20),13-dien-15-yl diphosphate
  Homologues of ent-kaurene synthase (LOC_OS04G09900.1) = any of LOC116130601, LOC116130619, LOC116130606
Next: step 2

Reaction 2: syn-copalyl diphosphate->9beta-pimara-7,15-diene
Reaction: syn-copalyl diphosphate -> 9beta-pimara-7,15-diene
Takes place in: plastid stroma
Catalyst: Homologues of ent-sandaracopimaradiene synthase (LOC_OS12G30824.1)
Where:
  Homologues of ent-sandaracopimaradiene synthase (LOC_OS12G30824.1) = any of LOC116142016, LOC116142017

Reaction 3: 3beta-Hydroxy-9beta-pimara-7,15-diene-19,6beta-olide->momilactone A
Reaction: 3beta-Hydroxy-9beta-pimara-7,15-diene-19,6beta-olide -> momilactone A
Takes place in: plastid stroma
Catalyst: Homologues of sex determination protein tasselseed-2 (LOC_OS04G10010.1)
Where:
  Homologues of sex determination protein tasselseed-2 (LOC_OS04G10010.1) = any of EVM0024874, LOC116146931, LOC116139459

Genes (8): EVM0024874, LOC116130601, LOC116130606, LOC116130619, LOC116139459, LOC116142016, LOC116142017, LOC116146931